# Streptomycin biosynthesis - Spiroplasma taiwanense
KEGG pathway stai00521
Organism: Spiroplasma taiwanense (Prokaryotes > Bacteria > Mycoplasmatota > Spiroplasma)
Projected from a reference pathway through KEGG orthologs, so not all of it need apply to this organism.
Class: Metabolism > Biosynthesis of other secondary metabolites

Reactions
  D-Glucose 1-phosphate <=> D-Glucose 6-phosphate (R08639, EC 5.4.2.2). Catalysed by phosphoglucomutase: manB (STAIW_v1c03120).
  D-Glucose => D-Glucose 6-phosphate. ATP + D-Glucose <=> ADP + D-Glucose 6-phosphate (R00299, EC 2.7.1.2). Catalysed by glucokinase: glk (STAIW_v1c02280), glk (STAIW_v1c06870), STAIW_v1c07950.
